# Lipid metabolism > fatty acid biosynthesis > endoplasmic reticulum-localized fatty acid elongase (FAE) system > fatty acid elongation complex > condensing enzyme activities > 3-ketoacyl-CoA synthase (KCS)

Organism: Medicago truncatula
Source: MapMan bin assignment (PLAZA 5.0)

Genes assigned to this bin (28):
Medtr7g081695, Medtr4g062170, Medtr7g118160, Medtr2g013740, Medtr4g062270, Medtr4g054415, Medtr2g096210, Medtr2g054940, Medtr4g070270, Medtr1g115560, Medtr4g054260, Medtr6g032965, Medtr6g051440, Medtr4g113280, Medtr5g056510, Medtr4g062190, Medtr4g054630, Medtr1g041085, Medtr1g076430, Medtr7g118170, Medtr3g072980, Medtr1g110930, Medtr3g105550, Medtr2g436480, Medtr2g007020,
Medtr1g102290, Medtr3g072940, Medtr6g074880

Identifier: 5.1.6.1.4.1
Parent bin: Lipid metabolism > fatty acid biosynthesis > endoplasmic reticulum-localized fatty acid elongase (FAE) system > fatty acid elongation complex > condensing enzyme activities
